Organism: Staphylococcus argenteus. Proteins placed by automatic annotation (unreviewed entries).

Sub-pathway: L-seryl-tRNA(Sec) from L-serine and tRNA(Sec)
Step 1 of 1: serine--tRNA ligase (EC 6.1.1.11). Genes: serS (BN1326_150249, A0A7U7JS52)
  tRNA(Ser) + L-serine + ATP = L-seryl-tRNA(Ser) + AMP + diphosphate + H(+) [RHEA:12292]
  tRNA(Sec) + L-serine + ATP = L-seryl-tRNA(Sec) + AMP + diphosphate + H(+) [RHEA:42580]

Pathway: selenocysteinyl-tRNA(Sec) biosynthesis (aminoacyl-trna biosynthesis) in Staphylococcus argenteus.
